A KEGG organism pathway
Organism: Methylorubrum zatmanii (Prokaryotes > Bacteria > Alphaproteobacteria > Methylorubrum)
The steps and any description are KEGG's general ones. This genome's genes are matched to them by orthology.

## Genes
B2G69_05460: channel protein TolC [K12340]
B2G69_06905: type II secretion system protein GspD [K02453]
B2G69_06960: secretion system protein [K02455]
B2G69_06945: type II secretion system protein GspG [K02456]
B2G69_06925: type II secretion system protein GspH [K02457]
B2G69_06920: general secretion pathway protein [K02458]
B2G69_06915: general secretion pathway protein GspJ [K02459]
B2G69_06910: general secretion pathway protein GspK [K02460]
B2G69_06970: hypothetical protein [K02461]
B2G69_06965: general secretion pathway protein GspE [K02454; EC 7.4.2.8]
B2G69_03085: protein translocase subunit SecD [K12257]
B2G69_03080: protein translocase subunit SecF [K03074]
B2G69_01890: preprotein translocase subunit SecE [K03073]
B2G69_05280: preprotein translocase subunit SecG [K03075]
B2G69_18520: preprotein translocase subunit SecY [K03076]
B2G69_03090: preprotein translocase subunit YajC [K03210]
B2G69_19365: membrane protein insertase YidC [K03217]
B2G69_15035: preprotein translocase subunit SecA [K03070; EC 7.4.2.8]
B2G69_19610: prepilin peptidase [K03070; EC 7.4.2.8]
B2G69_21155: signal recognition particle-docking protein FtsY [K03110]
B2G69_15435: protein-export chaperone SecB [K03071]
B2G69_10020: signal recognition particle protein [K03106; EC 3.6.5.4]
B2G69_24555: protein translocase TatA [K03116]
B2G69_24560: twin arginine-targeting protein translocase TatB [K03117]
B2G69_24565: twin arginine-targeting protein translocase TatC [K03118]

Name of this pathway: Bacterial secretion system - Methylorubrum zatmanii
KEGG pathway mza03070
Class: Environmental Information Processing > Membrane transport
